EMBL GEMs Amphiplicatus metriothermophilus CGMCC 1 12710, a genome-scale metabolic model of Amphiplicatus metriothermophilus CGMCC 1 12710: subsystems with one or two reactions
The model file names no subsystems; reactions are grouped by the subsystem or pathway that their identifiers have in BiGG, VMH, KEGG or MetaCyc, so a group may be only a fragment of its pathway.

Benzoate degradation
1. 3-oxoadipyl-CoA thiolase, EC 2.3.1.174
   CoA + 3-Oxoadipyl-CoA => Acetyl-CoA + Succinyl-CoA  (cytosol)
   Genes: WP_089410757.1 or WP_089412603.1

Carbohydrate Metabolism
1. Acetolactate decarboxylase, EC 4.1.1.5
   (S)-2-Acetolactate + H+ => CO2 + R Acetoin  (cytosol)

Pyruvate Met
1. Acylphosphatase (2), EC 3.6.1.7
   Acetyl phosphate + H2O => Acetate + H+ + Phosphate  (cytosol)
   Genes: WP_089410905.1

Nucleotide Metabolism
1. Adenylate kinase (Inorganic triphosphate), EC 2.7.4.3
   AMP + Inorganic triphosphate <=> ADP + Diphosphate  (cytosol)
   Genes: WP_089411782.1
2. CTP synthase  NH3, EC 6.3.4.2
   ATP + Ammonium + UTP => ADP + CTP + 2 H+ + Phosphate  (cytosol)
   Genes: WP_089413357.1

Nucleotides
1. Adenylate kinase (d form)
   DAMP + DATP <=> 2 DADP  (cytosol)
   Genes: WP_089411782.1
2. Sulfate adenylyltransferase, EC 2.7.7.4
   ATP + H+ + Sulfate => Adenosine 5'-phosphosulfate + Diphosphate  (cytosol)
   Genes: WP_089413067.1 and WP_089413068.1

Coenzymes and prosthetic groups
1. 4 amino 5 hydroxymethyl 2 methylpyrimidine synthetase
   5-amino-1-(5-phospho-D-ribosyl)imidazole + H2O => 4-Amino-5-hydroxymethyl-2-methylpyrimidine + Glycolaldehyde + 0.5 O2 + Phosphate  (cytosol)
   Genes: WP_089413127.1

Purine metabolism (De novo)
1. Phosphoribosylaminoimidazole carboxylase  ATP dependent
   5-amino-1-(5-phospho-D-ribosyl)imidazole + ATP + CO2 + H2O => 5-amino-1-(5-phospho-D-ribosyl)imidazole-4-carboxylate + ADP + 2 H+ + Phosphate  (cytosol)
   Genes: WP_089413315.1 and WP_089413316.1

IMP Biosynthesis
1. Phosphoribosylaminoimidazole carboxylase, EC 4.1.1.21
   5-amino-1-(5-phospho-D-ribosyl)imidazole + CO2 <=> 5-amino-1-(5-phospho-D-ribosyl)imidazole-4-carboxylate + H+  (cytosol)
   Genes: WP_089413315.1 and WP_089413316.1

Amino Acid Metabolism
1. L-alanine dehydrogenase, EC 1.4.1.1
   L-Alanine + H2O + NAD+ => H+ + NADH + Ammonium + Pyruvate  (cytosol)
   Genes: WP_089412951.1
2. Ornithine transacetylase, EC 2.3.1.35
   N2-Acetyl-L-ornithine + L-Glutamate <=> N-Acetyl-L-glutamate + Ornithine  (cytosol)
   Genes: WP_089411133.1

Stickland Reaction
1. D-alanine transaminase, EC 2.6.1.21
   2-Oxoglutarate + D-Alanine <=> D-Glutamate + Pyruvate  (cytosol)
   Genes: WP_089412892.1

Glycerolipid metabolism
1. Alcohol dehydrogenase  glycerol  NADP, EC 1.1.1.72
   D-Glyceraldehyde + H+ + NADPH => Glycerol + NADP+  (cytosol)
   Genes: WP_089412000.1
2. D-Glyceraldehyde dehydrogenase, EC 1.2.1.3
   D-Glyceraldehyde + H2O + NAD+ => (R)-Glycerate + 2 H+ + NADH  (cytosol)
   Genes: WP_089411849.1

Redox Metabolism
1. Aldehyde dehydrogenase  formaldehyde  NAD, EC 1.2.1.46
   Formaldehyde + H2O + NAD+ => Formate + 2 H+ + NADH  (cytosol)
   Genes: WP_089411849.1

beta-Alanine metabolism
1. B alanine pyruvate aminotransferase, EC 2.6.1.18
   Beta-Alanine + Pyruvate <=> L-Alanine + Malonate semialdehyde  (cytosol)

Sulfur metabolism
1. Adenosine 5'-phosphosulfate reductase;, EC 1.8.4.10
   Adenosine 5'-phosphosulfate + Reduced thioredoxin => AMP + 2 H+ + Sulfite + Oxidized thioredoxin  (cytosol)
   Genes: WP_089411364.1
2. Sulfite reductase (NADPH2), EC 1.8.1.2
   5 H+ + 3 NADPH + Sulfite => 3 H2O + Hydrogen sulfide + 3 NADP+  (cytosol)

Glycine, serine and threonine metabolism
1. Betaine-aldehyde dehydrogenase, EC 1.2.1.8
   Betaine aldehyde + H2O + NAD+ => Glycine betaine + 2 H+ + NADH  (cytosol)
2. L-cysteine, EC 4.2.1.22
   Hydrogen sulfide + L-Serine => L-Cysteine + H2O  (cytosol)
   Genes: WP_089411326.1

Starch and sucrose metabolism
1. Beta-glucosidase, EC 3.2.1.74
   H2O + Cellobiose => 2 D-Glucose  (cytosol)
   Genes: WP_089412716.1
2. Alpha glucosidase, EC 3.2.1.20
   H2O + Maltose => 2 D-Glucose  (cytosol)
   Genes: WP_089411890.1 or WP_089412639.1

Other Amino Acid Metabolism
1. Choline dehydrogenase, EC 1.1.1.1
   Choline + NAD+ => Betaine aldehyde + H+ + NADH  (cytosol)
   Genes: WP_089412841.1
2. G glutamyltransferase, EC 2.3.2.2
   L-Alanine + Reduced glutathione => Cys-Gly + 5 L Glutamyl L alanine  (cytosol)

Phenylacetyl-CoA pathway
1. 1,2-Dihydroxy-1,2-dihydrophenylacetyl-CoA Hydratase/Isomerase/Ketothiolase complex
   CoA + 2 H2O + 1,2-Dihydroxy-1,2-dihydrophenylacetyl-CoA => (3S)-3-Hydroxyadipyl-CoA + Acetyl-CoA + H+ + H2  (cytosol)
   Genes: WP_089412603.1 and WP_089412605.1 and WP_089412606.1

Riboflavin metabolism
1. GTP cyclohydrolase II
   GTP + 3 H2O => Formate + 2 H+ + Diphosphate + 2 5 Diamino 6 hydroxy 4 5 phosphoribosylamino pyrimidine  (cytosol)
2. Diaminohydroxyphosphoribosylaminopyrimidine deaminase
   H+ + H2O + 2 5 Diamino 6 hydroxy 4 5 phosphoribosylamino pyrimidine => 5-Amino-6-(5'-phosphoribosylamino)uracil + Ammonium  (cytosol)
   Genes: WP_089411706.1

Phosphate and sulfur
1. FMN dependent monooxygenase  hexanesulfonate
   O2 + Flavin mononucleotide reduced + Hexanesulfonate => FMN + H+ + H2O + Sulfite + Hexanal  (cytosol)
2. FMN dependent monooxygenase  taurine
   O2 + Taurine + Flavin mononucleotide reduced => FMN + H+ + H2O + Sulfite + Aminoacetaldehyde  (cytosol)

Photosynthesis
1. Ferredoxin---NADP+ reductase, EC 1.18.1.2
   H+ + NADP+ + 2 Reduced ferredoxin <=> NADPH + 2 Oxidized ferredoxin  (cytosol)

Respiratory chain
1. FRDO, EC 1.18.1.2
   NADP+ + Reduced ferredoxin <=> H+ + NADPH + Oxidized ferredoxin  (cytosol)
   Genes: WP_089412859.1 and WP_089412860.1

Membrane Metabolism
1. GGLUCT2
   5 L Glutamyl L alanine => L-Alanine + 5-Oxoproline  (cytosol)

Galactose metabolism
1. Beta-glucuronidase (tryptophanyl)
   H2O + Tryptophanyl-beta-D-glucuronide => D-Glucuronate + H+ + L-Tryptophan  (cytosol)
2. Glucuronosyltransferase (tryptophanyl)
   L-Tryptophan + UDP-D-glucuronate <=> UDP + Tryptophanyl-beta-D-glucuronide  (cytosol)

Glucan Metabolism
1. Glucan hydrolysis by beta-1,4- and beta-1,3 glucosidase
   3 H2O + Beta-1,3/1,4-glucan (Barley, n=4, Glc beta1->3,4 Glc) => 4 D-Glucose  (cytosol)
   Genes: WP_089411859.1 or WP_089412716.1
2. Glucan hydrolysis by beta-1,4- and beta-1,3 glucosidase
   5 H2O + Beta-1,3/1,4-glucan (Barley, n=6, Glc beta1->3,4 Glc) => 6 D-Glucose  (cytosol)
   Genes: WP_089411859.1 or WP_089412716.1

Glyoxylate and dicarboxylate metabolism
1. Glycolate oxidase, EC 1.1.3.15
   Glycolate + O2 => Glyoxylate + Hydrogen peroxide  (cytosol)
   Genes: WP_089411047.1
2. Glyoxylate oxidase
   Glyoxylate + H2O + NAD+ => 2 H+ + NADH + Oxalate  (cytosol)
   Genes: WP_089411849.1

Glyoxylate Metabolism
1. Glycolate dehydrogenase (NAD), EC 1.1.1.79
   Glyoxylate + H+ + NADH => Glycolate + NAD+  (cytosol)
   Genes: WP_089411528.1
2. Glycolate dehydrogenase (NADP), EC 1.1.1.79
   Glyoxylate + H+ + NADPH => Glycolate + NADP+  (cytosol)
   Genes: WP_089411528.1

Terpenoid backbone biosynthesis
1. Hydroxymethylglutaryl-CoA lyase, EC 4.1.3.4
   Hydroxymethylglutaryl CoA => Acetoacetate + Acetyl-CoA  (cytosol)
   Genes: WP_089410634.1

Fatty acid elongation
1. B-ketoacyl synthetase (palmitate, n-C16:0), EC 2.3.1.85
   Acetyl-CoA + 20 H+ + 7 Malonyl-CoA + 14 NADPH => 7 CO2 + 8 CoA + 6 H2O + Hexadecanoate (n-C16:0) + 14 NADP+  (cytosol)
   Genes: WP_089411665.1 and WP_089411974.1

Channel-type facilitator
1. Potassium transport out via proton antiport
   Potassium [cytosol] + H+ [extracellular space] => H+ [cytosol] + Potassium [extracellular space]
   Genes: WP_089413175.1 or WP_089413176.1 or WP_089413178.1

Laminarine Metabolism
1. Laminaribiase
   H2O + Laminaribiose => 2 D-Glucose  (cytosol)
   Genes: WP_089412716.1
2. Laminarinase (extracellular)
   14 H2O + Laminarin (n=30 repeat units, beta -1,3 glc) => 15 Laminaribiose  (extracellular space)
   Genes: WP_089411859.1

Fructose and mannose metabolism
1. Mannose 1 phosphate guanylyltransferase, EC 2.7.7.13
   GTP + H+ + D-Mannose 1-phosphate => GDP-D-mannose + Diphosphate  (cytosol)
   Genes: WP_089411138.1

Polyprenyl Metabolism
1. 2C-methyl-D-erythritol 2,4 cyclodiphosphate dehydratase
   2-C-methyl-D-erythritol 2,4-cyclodiphosphate + H+ => 1-hydroxy-2-methyl-2-(E)-butenyl 4-diphosphate + H2O  (cytosol)
   Genes: WP_089412096.1

Inositol phosphate metabolism
1. Myo Inositol 1 phosphate synthase, EC 5.5.1.4
   D-Glucose 6-phosphate => 1D-myo-Inositol 1-phosphate  (cytosol)
   Genes: WP_089411685.1

1 2 Propanediol Catabolism
1. Methylmalonate-semialdehyde dehydrogenase (propanol), EC 1.2.1.87
   CoA + NAD+ + Propanal <=> H+ + NADH + Propanoyl-CoA  (cytosol)
   Genes: WP_089411895.1

Inositol Metabolism
1. Methylmalonate-semialdehyde dehydrogenase (malonic semialdehyde), EC 1.2.1.27
   CoA + Malonate semialdehyde + NAD+ => Acetyl-CoA + CO2 + NADH  (cytosol)
   Genes: WP_089411895.1

Propanoate metabolism
1. (S)-Methylmalonate semialdehyde:NAD+ oxidoreductase (CoA-propanoylating), EC 1.2.1.27
   CoA + NAD+ + (S)-Methylmalonate semialdehyde => CO2 + NADH + Propanoyl-CoA  (cytosol)
   Genes: WP_089411895.1

Other
1. Ammomnium proton dissociation
   H+ + Ammonia <=> Ammonium  (cytosol)
   Genes: none (spontaneous)

Biomass and maintenance functions
1. Nucleoside-triphosphatase (ATP), EC 3.6.4.9
   ATP + H2O => ADP + H+ + Phosphate  (cytosol)
   Genes: WP_089411009.1 or WP_089413116.1
2. ATP maintenance requirement, EC 3.6.1.15, 3.6.1.3, 3.6.1.5
   ATP + H2O => ADP + H+ + Phosphate  (cytosol)
   Genes: none (spontaneous)

Central Metabolism
1. 3-oxoacid CoA-transferase (Succinyl-CoA: acetoacetate), EC 2.8.3.5
   Acetoacetate + Succinyl-CoA => Acetoacetyl-CoA + Succinate  (cytosol)
   Genes: WP_089412612.1 or WP_089412613.1 or (WP_089412612.1 and WP_089412613.1)
2. Pyruvate,phosphate dikinase., EC 2.7.9.1
   ATP + Phosphate + Pyruvate => AMP + H+ + Phosphoenolpyruvate + Diphosphate  (cytosol)
   Genes: WP_089413213.1

Glutathione metabolism
1. 5-Oxoproline amidohydrolase (ATP-hydrolysing) (ir), EC 3.5.2.9
   ATP + 2 H2O + 5-Oxoproline => ADP + L-Glutamate + H+ + Phosphate  (cytosol)
   Genes: WP_089413002.1 or WP_089413003.1

Aromatic Acid Breakdown
1. Phenylacetic acid transport via outer membrane porin
   Phenylacetic acid [extracellular space] <=> Phenylacetic acid [periplasm]
   Genes: WP_089412908.1

Phenylalanine metabolism
1. Phenylacetyl-CoA oxygenase/reductase
   H2 + O2 + Phenylacetyl-CoA => 1,2-Dihydroxy-1,2-dihydrophenylacetyl-CoA  (cytosol)
   Genes: WP_089412596.1 and WP_089412597.1 and WP_089412598.1 and WP_089412599.1 and WP_089412600.1

Fatty Acid Metabolism
1. PLIPA1E160, EC 3.1.1.32
   H2O + Phosphatidylethanolamine (dihexadecanoyl, n-C16:0) => 2-Acyl-sn-glycero-3-phosphoethanolamine (n-C16:0) + H+ + Hexadecanoate (n-C16:0)  (cytosol)
2. PLIPA1E180, EC 3.1.1.32
   H2O + Phosphatidylethanolamine (dioctadecanoyl, n-C18:0) => 2-Acyl-sn-glycero-3-phosphoethanolamine (n-C18:0) + H+ + Octadecanoate (n-C18:0)  (cytosol)

Respiration
1. Polyphosphate kinase
   ATP + Diphosphate => ADP + Inorganic triphosphate  (cytosol)
   Genes: WP_089410895.1 or WP_089412655.1
2. Polyphosphate kinase
   ATP + Phosphate => ADP + Diphosphate  (cytosol)
   Genes: WP_089410895.1

Nucleotides and nucleic acids
1. Phosphoribosylaminoimidazole synthetase, EC 6.3.3.1
   ATP + 2-(Formamido)-N1-(5-phospho-D-ribosyl)acetamidine => ADP + 5-amino-1-(5-phospho-D-ribosyl)imidazole + H+ + Phosphate  (cytosol)
   Genes: WP_089412534.1

Calvin cycle/Pentose phosphate pathway
1. Phosphoribulokinase, EC 2.7.1.19
   ATP + D-Ribulose 5-phosphate => ADP + H+ + D-Ribulose 1,5-bisphosphate  (cytosol)

Alternate Carbon source
1. Raffinose hydrolase, EC 3.2.1.26
   H2O + Raffinose => D-Fructose + Melibiose  (periplasm)

Carbon fixation
1. Ribulose-bisphosphate carboxylase, EC 4.1.1.39
   O2 + D-Ribulose 1,5-bisphosphate => 2-Phosphoglycolate + 3-Phospho-D-glycerate + 2 H+  (cytosol)

Oxidoreduction of electron transfer metabolites
1. Succinyl-coA reductase (NADPH), EC 1.2.1.76
   H+ + NADPH + Succinyl-CoA <=> CoA + NADP+ + Succinic semialdehyde  (cytosol)
   Genes: WP_089411760.1

SUCC transport
1. Succinate transport via ABC system
   ATP [cytosol] + H2O [cytosol] + Succinate [extracellular space] => ADP [cytosol] + H+ [cytosol] + Phosphate [cytosol] + Succinate [cytosol]
   Genes: WP_089412318.1

SUC transport
1. Sucrose transport in via ABC transport
   ATP [cytosol] + H2O [cytosol] + Sucrose [extracellular space] => ADP [cytosol] + H+ [cytosol] + Phosphate [cytosol] + Sucrose [cytosol]

Cofactor and Prosthetic Group Metabolism
1. Hydrogen peroxide reductase (thioredoxin), EC 1.11.1.16
   Hydrogen peroxide + Reduced thioredoxin => 2 H2O + Oxidized thioredoxin  (cytosol)
   Genes: (WP_089410974.1 and WP_089413410.1) or (WP_089411135.1 and WP_089413410.1)

Tryptophan metabolism
1. Tryptophan transaminase, EC 2.6.1.27
   2-Oxoglutarate + L-Tryptophan <=> L-Glutamate + Indolepyruvate  (cytosol)
   Genes: WP_089412499.1